Organism: Bradyrhizobium archetypum. Proteins placed by automatic annotation (unreviewed entries).

Sub-pathway: glycine from L-serine
Step 1 of 1: glycine hydroxymethyltransferase (EC 2.1.2.1). Genes: glyA (HCN50_24545, A0A7Y4M4Q5)
  (6R)-5,10-methylene-5,6,7,8-tetrahydrofolate + glycine + H2O = (6S)-5,6,7,8-tetrahydrofolate + L-serine [RHEA:15481]

Pathway: glycine biosynthesis (amino-acid biosynthesis) in Bradyrhizobium archetypum.
